# Cell cycle organisation > mitosis and meiosis > chromosome segregation > prospindle assembly factor (TPX2)

Organism: Magnolia biondii
Source: MapMan bin assignment (PLAZA 5.0)

Genes assigned to this bin (1):
- MBI02_g32401_MAGBIO

Identifier: 13.3.2.1
Parent bin: Cell cycle organisation > mitosis and meiosis > chromosome segregation
